# Protein modification > glycosylation > N-linked glycosylation > complex N-glycan maturation > class-I glucosidase I

Organism: Brassica oleracea
Source: MapMan bin assignment (PLAZA 5.0)

Genes assigned to this bin (3):
- BolC5t29329H
- BolC6t38956H
- BolC7t42308H

Identifier: 18.1.1.6.1
Parent bin: Protein modification > glycosylation > N-linked glycosylation > complex N-glycan maturation
